Adenosylcobalamin biosynthesis in Owenweeksia hongkongensis DSM 17368

Class: Cofactor biosynthesis. Proteins placed by automatic annotation (unreviewed entries).

Sub-pathway: adenosylcobalamin from cob(II)yrinate a,c-diamide
Step 2 of 7: corrinoid adenosyltransferase (EC 2.5.1.17). Genes: Oweho_2587 (G8R8G2)
  2 cob(II)alamin + reduced [electron-transfer flavoprotein] + 2 ATP = 2 adenosylcob(III)alamin + 2 triphosphate + oxidized [electron-transfer flavoprotein] + 3 H(+) [RHEA:28671]
  2 cob(II)yrinate a,c diamide + reduced [electron-transfer flavoprotein] + 2 ATP = 2 adenosylcob(III)yrinate a,c-diamide + 2 triphosphate + oxidized [electron-transfer flavoprotein] + 3 H(+) [RHEA:11528]
